Organism: Desulfolutivibrio sulfodismutans. Proteins placed by automatic annotation (unreviewed entries).

Other members. Genes: acpP (G3N56_03045, A0A7K3NKH0)

Pathway: KDO(2)-lipid A biosynthesis (glycolipid biosynthesis) in Desulfolutivibrio sulfodismutans.
